Peptidoglycan biosynthesis - Flaviramulus sp. BrNp1-15
KEGG pathway sabu00550
Organism: Flaviramulus sp. BrNp1-15 (Prokaryotes > Bacteria > Bacteroidota > Flaviramulus)
The steps and any description are KEGG's general ones. This genome's genes are matched to them by orthology.
Class: Metabolism > Glycan biosynthesis and metabolism

[Reactions]
* UDP-N-acetyl-alpha-D-glucosamine => UDP-N-acetyl-3-(1-carboxyvinyl)-D-glucosamine. Phosphoenolpyruvate + UDP-N-acetyl-alpha-D-glucosamine <=> UDP-N-acetyl-3-(1-carboxyvinyl)-D-glucosamine + Orthophosphate (R00660, EC 2.5.1.7). Catalysed by UDP-N-acetylglucosamine 1-carboxyvinyltransferase: murA (MBM09_11930).
* UDP-N-acetyl-3-(1-carboxyvinyl)-D-glucosamine => UDP-N-acetylmuramate. UDP-N-acetylmuramate + NAD+ <=> UDP-N-acetyl-3-(1-carboxyvinyl)-D-glucosamine + NADH + H+ (R03191, EC 1.3.1.98). Catalysed by UDP-N-acetylmuramate dehydrogenase: murB (MBM09_05845).
* UDP-N-acetylmuramate => UDP-N-acetylmuramoyl-L-alanine. ATP + UDP-N-acetylmuramate + L-Alanine <=> ADP + Orthophosphate + UDP-N-acetylmuramoyl-L-alanine (R03193, EC 6.3.2.8). Catalysed by UDP-N-acetylmuramate--alanine ligase: murC (MBM09_05250).
* UDP-N-acetylmuramoyl-L-alanine => UDP-N-acetylmuramoyl-L-alanyl-D-glutamate. ATP + UDP-N-acetylmuramoyl-L-alanine + D-Glutamate <=> ADP + Orthophosphate + UDP-N-acetylmuramoyl-L-alanyl-D-glutamate (R02783, EC 6.3.2.9). Catalysed by UDP-N-acetylmuramoylalanine--D-glutamate ligase: murD (MBM09_05230).
* UDP-N-acetylmuramoyl-L-alanyl-gamma-D-glutamyl-L-lysine + D-Alanyl-D-alanine => UDPMurNAc(oyl-L-Ala-D-gamma-Glu-L-Lys-D-Ala-D-Ala). ATP + UDP-N-acetylmuramoyl-L-alanyl-gamma-D-glutamyl-L-lysine + D-Alanyl-D-alanine <=> ADP + Orthophosphate + UDPMurNAc(oyl-L-Ala-D-gamma-Glu-L-Lys-D-Ala-D-Ala) (R04573, EC 6.3.2.10). Catalysed by UDP-N-acetylmuramoyl-tripeptide--D-alanyl-D-alanine ligase: murF (MBM09_04050).
* UDPMurNAc(oyl-L-Ala-D-gamma-Glu-L-Lys-D-Ala-D-Ala) + di-trans,poly-cis-Undecaprenyl phosphate => MurAc(oyl-L-Ala-D-gamma-Glu-L-Lys-D-Ala-D-Ala)-diphospho-undecaprenol. UDPMurNAc(oyl-L-Ala-D-gamma-Glu-L-Lys-D-Ala-D-Ala) + di-trans,poly-cis-Undecaprenyl phosphate <=> UMP + MurAc(oyl-L-Ala-D-gamma-Glu-L-Lys-D-Ala-D-Ala)-diphospho-undecaprenol (R05629, EC 2.7.8.13). Catalysed by phospho-N-acetylmuramoyl-pentapeptide-transferase: mraY (MBM09_05225).
* MurAc(oyl-L-Ala-D-gamma-Glu-L-Lys-D-Ala-D-Ala)-diphospho-undecaprenol => Undecaprenyl-diphospho-N-acetylmuramoyl-(N-acetylglucosamine)-L-alanyl-gamma-D-glutamyl-L-lysyl-D-alanyl-D-alanine. MurAc(oyl-L-Ala-D-gamma-Glu-L-Lys-D-Ala-D-Ala)-diphospho-undecaprenol + UDP-N-acetyl-alpha-D-glucosamine <=> Undecaprenyl-diphospho-N-acetylmuramoyl-(N-acetylglucosamine)-L-alanyl-gamma-D-glutamyl-L-lysyl-D-alanyl-D-alanine + UDP (R05662, EC 2.4.1.227). Catalysed by UDP-N-acetylglucosamine--N-acetylmuramyl-(pentapeptide) pyrophosphoryl-undecaprenol N-acetylglucosamine transferase: murG (MBM09_05245).
* UDP-N-acetylmuramoyl-L-alanyl-D-glutamate => UDP-N-acetylmuramoyl-L-alanyl-gamma-D-glutamyl-meso-2,6-diaminopimelate. ATP + UDP-N-acetylmuramoyl-L-alanyl-D-glutamate + meso-2,6-Diaminoheptanedioate <=> ADP + Orthophosphate + UDP-N-acetylmuramoyl-L-alanyl-gamma-D-glutamyl-meso-2,6-diaminopimelate (R02788, EC 6.3.2.13). Catalysed by UDP-N-acetylmuramoyl-L-alanyl-D-glutamate--2,6-diaminopimelate ligase: MBM09_05220.
* UDP-N-acetylmuramoyl-L-alanyl-gamma-D-glutamyl-meso-2,6-diaminopimelate + D-Alanyl-D-alanine => UDP-N-acetylmuramoyl-L-alanyl-D-glutamyl-6-carboxy-L-lysyl-D-alanyl-D-alanine. ATP + UDP-N-acetylmuramoyl-L-alanyl-gamma-D-glutamyl-meso-2,6-diaminopimelate + D-Alanyl-D-alanine <=> ADP + Orthophosphate + UDP-N-acetylmuramoyl-L-alanyl-D-glutamyl-6-carboxy-L-lysyl-D-alanyl-D-alanine (R04617, EC 6.3.2.10). Catalysed by UDP-N-acetylmuramoyl-tripeptide--D-alanyl-D-alanine ligase: murF.
* UDP-N-acetylmuramoyl-L-alanyl-D-glutamyl-6-carboxy-L-lysyl-D-alanyl-D-alanine + di-trans,poly-cis-Undecaprenyl phosphate => Undecaprenyl-diphospho-N-acetylmuramoyl-L-alanyl-D-glutamyl-meso-2,6-diaminopimeloyl-D-alanyl-D-alanine. UDP-N-acetylmuramoyl-L-alanyl-D-glutamyl-6-carboxy-L-lysyl-D-alanyl-D-alanine + di-trans,poly-cis-Undecaprenyl phosphate <=> UMP + Undecaprenyl-diphospho-N-acetylmuramoyl-L-alanyl-D-glutamyl-meso-2,6-diaminopimeloyl-D-alanyl-D-alanine (R05630, EC 2.7.8.13). Catalysed by phospho-N-acetylmuramoyl-pentapeptide-transferase: mraY.
* Undecaprenyl-diphospho-N-acetylmuramoyl-L-alanyl-D-glutamyl-meso-2,6-diaminopimeloyl-D-alanyl-D-alanine => Undecaprenyl-diphospho-N-acetylmuramoyl-(N-acetylglucosamine)-L-alanyl-D-glutamyl-meso-2,6-diaminopimeloyl-D-alanyl-D-alanine. Undecaprenyl-diphospho-N-acetylmuramoyl-L-alanyl-D-glutamyl-meso-2,6-diaminopimeloyl-D-alanyl-D-alanine + UDP-N-acetyl-alpha-D-glucosamine <=> Undecaprenyl-diphospho-N-acetylmuramoyl-(N-acetylglucosamine)-L-alanyl-D-glutamyl-meso-2,6-diaminopimeloyl-D-alanyl-D-alanine + UDP (R05032, EC 2.4.1.227). Catalysed by UDP-N-acetylglucosamine--N-acetylmuramyl-(pentapeptide) pyrophosphoryl-undecaprenol N-acetylglucosamine transferase: murG.
* UDP-N-acetyl-3-(1-carboxyvinyl)-D-glucosamine => UDP-N-acetylmuramate. UDP-N-acetylmuramate + NADP+ <=> UDP-N-acetyl-3-(1-carboxyvinyl)-D-glucosamine + NADPH + H+ (R03192, EC 1.3.1.98). Catalysed by UDP-N-acetylmuramate dehydrogenase: murB.
* D-Alanine <=> D-Alanyl-D-alanine. ATP + 2 D-Alanine <=> ADP + Orthophosphate + D-Alanyl-D-alanine (R01150, EC 6.3.2.4). Catalysed by D-alanine-D-alanine ligase: MBM09_13490.
* trans,trans-Farnesyl diphosphate => di-trans,poly-cis-Undecaprenyl diphosphate. trans,trans-Farnesyl diphosphate + 8 Isopentenyl diphosphate <=> di-trans,poly-cis-Undecaprenyl diphosphate + 8 Diphosphate (R06447, EC 2.5.1.31). Catalysed by undecaprenyl diphosphate synthase: MBM09_00015.
* di-trans,poly-cis-Undecaprenyl diphosphate => di-trans,poly-cis-Undecaprenyl phosphate. di-trans,poly-cis-Undecaprenyl diphosphate + H2O <=> di-trans,poly-cis-Undecaprenyl phosphate + Orthophosphate (R05627, EC 3.6.1.27). Catalysed by undecaprenyl-diphosphatase: MBM09_03320; undecaprenyl-diphosphatase: MBM09_11520.

[Other genes on the map]
* MBM09_02215: transglycosylase domain-containing protein [K05366; EC 2.4.99.28, 3.4.16.4]
* pbpC (MBM09_01195): penicillin-binding protein 1C [K05367; EC 2.4.99.28]
* mrdA (MBM09_15190): penicillin-binding protein 2 [K05515; EC 3.4.16.4]
* MBM09_05215: transpeptidase family protein [K03587; EC 3.4.16.4]
* MBM09_01370: D-alanyl-D-alanine carboxypeptidase [K07259; EC 3.4.16.4, 3.4.21.-]
